# Lysine degradation - Shewanella halifaxensis
KEGG pathway shl00310
Organism: Shewanella halifaxensis (Prokaryotes > Bacteria > other Gammaproteobacteria > Shewanella)
Derived from the reference map by orthology, which does not show that the pathway is active here.
Class: Metabolism > Amino acid metabolism

## Reactions
* 5-Aminopentanoate <=> 5-Oxopentanoate. 5-Aminopentanoate + 2-Oxoglutarate <=> 5-Oxopentanoate + L-Glutamate (R02274, EC 2.6.1.48). Catalysed by 4-aminobutyrate aminotransferase / (S)-3-amino-2-methylpropionate transaminase / 5-aminovalerate transaminase: Shal_1002.
* 5-Oxopentanoate <=> Glutarate. 5-Oxopentanoate + NAD+ + H2O <=> Glutarate + NADH + H+ (R02401, EC 1.2.1.20). Catalysed by succinate-semialdehyde dehydrogenase / glutarate-semialdehyde dehydrogenase: Shal_1001.
* Crotonoyl-CoA => (S)-3-Hydroxybutanoyl-CoA. (S)-3-Hydroxybutanoyl-CoA <=> Crotonoyl-CoA + H2O (R03026, EC 4.2.1.17). Catalysed by enoyl-CoA hydratase: Shal_2108; 3-hydroxyacyl-CoA dehydrogenase / enoyl-CoA hydratase / 3-hydroxybutyryl-CoA epimerase: Shal_2670; 3-hydroxyacyl-CoA dehydrogenase / enoyl-CoA hydratase / 3-hydroxybutyryl-CoA epimerase / enoyl-CoA isomerase: Shal_0016.
* (S)-3-Hydroxybutanoyl-CoA <=> Acetoacetyl-CoA. (S)-3-Hydroxybutanoyl-CoA + NAD+ <=> Acetoacetyl-CoA + NADH + H+ (R01975, EC 1.1.1.35). Catalysed by 3-hydroxyacyl-CoA dehydrogenase / enoyl-CoA hydratase / 3-hydroxybutyryl-CoA epimerase: Shal_2670; 3-hydroxyacyl-CoA dehydrogenase / enoyl-CoA hydratase / 3-hydroxybutyryl-CoA epimerase / enoyl-CoA isomerase: Shal_0016.
* Acetoacetyl-CoA => Acetyl-CoA. 2 Acetyl-CoA <=> CoA + Acetoacetyl-CoA (R00238, EC 2.3.1.9). Catalysed by acetyl-CoA C-acetyltransferase: Shal_2748, Shal_2878, Shal_2132, Shal_2141, Shal_2122.
* L-Lysine <=> D-Lysine (R00460, EC 5.1.1.10). Catalysed by amino-acid racemase: Shal_0991; amino-acid racemase: Shal_2833.
* [Dihydrolipoyllysine-residue succinyltransferase] S-glutaryldihydrolipoyllysine => Glutaryl-CoA. Glutaryl-CoA + Enzyme N6-(dihydrolipoyl)lysine <=> CoA + [Dihydrolipoyllysine-residue succinyltransferase] S-glutaryldihydrolipoyllysine (R02571, EC 2.3.1.61). Catalysed by 2-oxoglutarate dehydrogenase E2 component (dihydrolipoamide succinyltransferase): Shal_2488.
* Enzyme N6-(dihydrolipoyl)lysine => Enzyme N6-(lipoyl)lysine. Enzyme N6-(dihydrolipoyl)lysine + NAD+ <=> Enzyme N6-(lipoyl)lysine + NADH + H+ (R07618, EC 1.8.1.4). Catalysed by dihydrolipoyl dehydrogenase: Shal_0478.
* L-Lysine <=> (3S)-3,6-Diaminohexanoate (R00461, EC 5.4.3.2). Catalysed by lysine 2,3-aminomutase: Shal_2954.
